23S rRNA modification in Propioniciclava coleopterorum HDW11

Genome GCF_011393335.1 (Actinomycetota); 2 of 12 orthologous groups present.

- RlmN, 23S rRNA A2503 and tRNA A37 adenine C2-methylase RlmN (COG0820; EC 2.1.1.192): G7070_RS13445 (WP_166234161.1, 390 aa)
  (1) adenosine(2503) in 23S rRNA + 2 reduced [2Fe-2S]-[ferredoxin] + 2 S-adenosyl-L-methionine = 2-methyladenosine(2503) in 23S rRNA + 5'-deoxyadenosine + L-methionine + 2 oxidized [2Fe-2S]-[ferredoxin] + S-adenosyl-L-homocysteine. (2) adenosine(37) in tRNA + 2 reduced [2Fe-2S]-[ferredoxin] + 2 S-adenosyl-L-methionine = 2-methyladenosine(37) in tRNA + 5'-deoxyadenosine + L-methionine + 2 oxidized [2Fe-2S]-[ferredoxin] + S-adenosyl-L-homocysteine
- RluA, 23S rRNA- or tRNA-specific pseudouridine synthase RluA (COG0564; EC 5.4.99.28;EC 5.4.99.29): G7070_RS12700 (WP_166234044.1, 305 aa)
  uridine(32) in tRNA = pseudouridine(32) in tRNA; uridine(746) in 23S rRNA = pseudouridine(746) in 23S rRNA
Not found in this genome: RlmE (COG0293), RlmF (COG3129), RlmH (COG1576), RlmJ (COG2961), RlmK (COG1092), RlmL (COG0116), RlmM (COG2933), RlhA (COG0826), MrnC (COG1939), YhaM (COG3481)
